Organism: Digitaria exilis
Source: MapMan bin assignment (PLAZA 5.0)

V-type ATPase complex (45):
Dexi5A01G0031680 Dexi5B01G0039270 Dexi3B01G0004160 Dexi1A01G0006040 Dexi1B01G0009150 Dexi5B01G0031890 Dexi8B01G0003950 Dexi2B01G0024260 Dexi4B01G0019330 Dexi9A01G0041210 Dexi1B01G0031030 Dexi3A01G0004130 DexiUA01G0007920 Dexi5A01G0019900 DexiUA01G0019510 Dexi3B01G0003930 Dexi1B01G0005730 Dexi3B01G0008300 Dexi2A01G0006930 Dexi1A01G0009520 Dexi8A01G0004520 Dexi2B01G0006420 Dexi9B01G0040320 Dexi3A01G0003900 Dexi5B01G0018780
Dexi7B01G0019270 Dexi3B01G0021350 Dexi5B01G0031900 Dexi3A01G0008250 Dexi6B01G0004980 Dexi7A01G0017870 Dexi3A01G0020830 Dexi5A01G0018510 Dexi6A01G0005350 Dexi4A01G0015770 Dexi5B01G0001450 Dexi2A01G0025680 Dexi5A01G0001020 Dexi1A01G0032060 Dexi7B01G0018520 Dexi2B01G0028400 Dexi5B01G0022430 Dexi5A01G0039610 Dexi4A01G0019810 Dexi2A01G0029520

P-type ATPase superfamily (104):
Dexi4A01G0015630 Dexi1B01G0005490 Dexi1A01G0007960 Dexi4B01G0013410 Dexi1B01G0007660 Dexi4A01G0005990 Dexi3B01G0025110 Dexi1A01G0006130 Dexi3A01G0033870 Dexi7B01G0004460 Dexi6B01G0017440 Dexi9A01G0037010 Dexi4B01G0015570 Dexi7B01G0015830 Dexi2A01G0005830 Dexi9B01G0035330 Dexi4B01G0018480 Dexi4A01G0018940 Dexi2A01G0031670 Dexi4B01G0004860 Dexi2A01G0008000 DexiUA01G0024880 Dexi2B01G0024710 Dexi3B01G0018590 Dexi4B01G0019560
Dexi1B01G0029130 Dexi2B01G0020630 Dexi3B01G0020600 Dexi9A01G0036670 Dexi8B01G0002120 Dexi6A01G0018590 Dexi2B01G0030560 Dexi4A01G0021830 Dexi9B01G0009690 Dexi3B01G0009430 Dexi9A01G0037020 Dexi3B01G0038470 Dexi4B01G0021860 Dexi4B01G0021080 Dexi9A01G0010110 Dexi2B01G0007310 Dexi2B01G0005310 Dexi5B01G0038150 Dexi9B01G0038310 Dexi6B01G0016220 Dexi9A01G0012890 Dexi1A01G0005910 Dexi7A01G0021510 Dexi5A01G0013080 Dexi9A01G0048870
Dexi9B01G0035840 Dexi9B01G0015550 Dexi3A01G0002250 Dexi3A01G0019990 Dexi5B01G0013360 Dexi7A01G0018110 Dexi6B01G0007750 Dexi1A01G0030240 Dexi9B01G0044730 Dexi4A01G0020050 Dexi2A01G0026110 Dexi3B01G0002280 Dexi9A01G0006190 Dexi1A01G0005790 Dexi4B01G0019520 Dexi7B01G0018760 Dexi9B01G0035850 Dexi7A01G0015040 Dexi4A01G0019990 Dexi9B01G0035340 Dexi6B01G0010480 Dexi3A01G0024450 Dexi2A01G0022180 Dexi6A01G0017520 Dexi9A01G0049790
Dexi6A01G0012250 DexiUA01G0024750 Dexi9B01G0047610 Dexi9B01G0005900 Dexi3A01G0036630 Dexi6B01G0015340 Dexi9A01G0048200 Dexi6A01G0015860 Dexi3A01G0009320 Dexi9A01G0016270 Dexi4A01G0013310 Dexi6A01G0009010 Dexi9B01G0043020 Dexi8A01G0002340 Dexi9A01G0039320 Dexi5A01G0038280 Dexi3A01G0014260 Dexi7A01G0003570 Dexi3A01G0018170 Dexi7B01G0022190 Dexi4A01G0022550 Dexi3B01G0014450 Dexi9B01G0023090 Dexi7A01G0015070 Dexi9A01G0045420
Dexi9A01G0036680 Dexi9A01G0023640 Dexi9A01G0043810 Dexi3B01G0035500

ABC superfamily (179):
Dexi1A01G0007170 Dexi1A01G0007190 Dexi1A01G0007220 Dexi1A01G0007240 Dexi1A01G0008780 Dexi1A01G0009010 Dexi1A01G0009020 Dexi1A01G0012370 Dexi1A01G0016660 Dexi1A01G0016670 Dexi1A01G0016700 Dexi1A01G0016720 Dexi1A01G0016750 Dexi1A01G0023860 Dexi1A01G0031670 Dexi1B01G0006920 Dexi1B01G0006980 Dexi1B01G0006990 Dexi1B01G0007010 Dexi1B01G0007020 Dexi1B01G0008290 Dexi1B01G0008510 Dexi1B01G0008670 Dexi1B01G0008680 Dexi1B01G0011640
Dexi1B01G0015600 Dexi1B01G0015620 Dexi1B01G0015650 Dexi1B01G0015670 Dexi1B01G0015690 Dexi1B01G0015710 Dexi1B01G0022920 Dexi1B01G0030630 Dexi2A01G0011730 Dexi2A01G0015380 Dexi2A01G0015800 Dexi2A01G0020360 Dexi2A01G0028340 Dexi2A01G0031910 Dexi2B01G0011040 Dexi2B01G0013010 Dexi2B01G0014360 Dexi2B01G0014800 Dexi2B01G0019200 Dexi2B01G0027170 Dexi2B01G0030750 Dexi3A01G0006020 Dexi3A01G0007200 Dexi3A01G0008110 Dexi3A01G0009380
Dexi3A01G0009420 Dexi3A01G0010490 Dexi3A01G0017350 Dexi3A01G0025450 Dexi3B01G0000010 Dexi3B01G0006010 Dexi3B01G0007160 Dexi3B01G0008100 Dexi3B01G0009460 Dexi3B01G0009500 Dexi3B01G0010680 Dexi3B01G0017830 Dexi3B01G0017840 Dexi3B01G0026160 Dexi4A01G0004270 Dexi4A01G0006240 Dexi4A01G0014170 Dexi4A01G0015160 Dexi4A01G0015410 Dexi4A01G0016110 Dexi4A01G0018050 Dexi4A01G0018090 Dexi4B01G0004590 Dexi4B01G0006630 Dexi4B01G0014170
Dexi4B01G0015230 Dexi4B01G0015360 Dexi4B01G0015910 Dexi4B01G0017670 Dexi5A01G0001750 Dexi5A01G0004530 Dexi5A01G0013780 Dexi5A01G0015540 Dexi5A01G0016560 Dexi5A01G0016840 Dexi5A01G0019730 Dexi5A01G0019760 Dexi5A01G0019800 Dexi5A01G0019870 Dexi5A01G0019890 Dexi5A01G0024220 Dexi5A01G0024270 Dexi5A01G0025590 Dexi5A01G0025600 Dexi5A01G0031810 Dexi5A01G0036300 Dexi5A01G0039930 Dexi5B01G0001790 Dexi5B01G0004670 Dexi5B01G0005050
Dexi5B01G0013890 Dexi5B01G0015680 Dexi5B01G0017150 Dexi5B01G0019960 Dexi5B01G0019970 Dexi5B01G0020000 Dexi5B01G0020010 Dexi5B01G0024450 Dexi5B01G0024470 Dexi5B01G0024500 Dexi5B01G0025860 Dexi5B01G0025870 Dexi5B01G0036260 Dexi5B01G0039600 Dexi5B01G0040110 Dexi6A01G0004130 Dexi6A01G0005200 Dexi6A01G0012600 Dexi6A01G0012640 Dexi6A01G0012660 Dexi6A01G0012670 Dexi6A01G0020270 Dexi6A01G0021580 Dexi6B01G0003840 Dexi6B01G0004850
Dexi6B01G0010800 Dexi6B01G0010830 Dexi6B01G0010840 Dexi6B01G0010870 Dexi6B01G0019290 Dexi6B01G0019320 Dexi6B01G0020600 Dexi7A01G0001170 Dexi7A01G0001190 Dexi7A01G0001510 Dexi7A01G0006440 Dexi7A01G0008750 Dexi7A01G0010200 Dexi7A01G0013330 Dexi7A01G0017020 Dexi7A01G0020490 Dexi7A01G0020590 Dexi7B01G0002120 Dexi7B01G0002450 Dexi7B01G0003120 Dexi7B01G0007350 Dexi7B01G0009590 Dexi7B01G0009600 Dexi7B01G0011040 Dexi7B01G0014130
Dexi7B01G0017660 Dexi7B01G0019940 Dexi7B01G0021280 Dexi8A01G0005220 Dexi8B01G0000030 Dexi8B01G0004370 Dexi9A01G0000040 Dexi9A01G0019520 Dexi9A01G0036840 Dexi9A01G0039230 Dexi9A01G0039280 Dexi9A01G0039290 Dexi9A01G0039480 Dexi9A01G0041290 Dexi9A01G0046650 Dexi9A01G0047470 Dexi9B01G0000040 Dexi9B01G0010760 Dexi9B01G0019110 Dexi9B01G0038200 Dexi9B01G0038260 Dexi9B01G0038270 Dexi9B01G0040470 Dexi9B01G0045960 Dexi9B01G0046820
DexiUA01G0005200 DexiUA01G0017900 DexiUA01G0019940 DexiUA01G0020960

VHP PPase family (13):
Dexi3B01G0027290, Dexi1A01G0030380, Dexi5A01G0015190, Dexi9A01G0020230, Dexi9B01G0019370, Dexi1B01G0006450, Dexi4A01G0018670, Dexi5B01G0015330, Dexi3A01G0012250, Dexi4B01G0018280, Dexi1A01G0006810, Dexi3B01G0012330, Dexi3A01G0026470

MapMan bin: Solute transport > primary active transport
Identifier: 24.1
Parent bin: Solute transport
Child terms with annotated genes: Solute transport > primary active transport > V-type ATPase complex (45); Solute transport > primary active transport > P-type ATPase superfamily (104); Solute transport > primary active transport > ABC superfamily (179); Solute transport > primary active transport > VHP PPase family (13)
